Organism: Danionella cerebrum. Proteins placed by automatic annotation (unreviewed entries).

Sub-pathway: sulfite from sulfate
Step 2 of 3: adenylyl-sulfate kinase (EC 2.7.1.25). Genes: DNTS_002551 (A0A553MSP3)
  adenosine 5'-phosphosulfate + ATP = 3'-phosphoadenylyl sulfate + ADP + H(+) [RHEA:24152]

Pathway: hydrogen sulfide biosynthesis (sulfur metabolism) in Danionella cerebrum.
